Riboflavin biosynthesis in Nocardioides aurantiacus

Class: Cofactor biosynthesis. Proteins placed by automatic annotation (unreviewed entries).

Sub-pathway: 2-hydroxy-3-oxobutyl phosphate from D-ribulose 5-phosphate
Step 1 of 1: 3,4-dihydroxy-2-butanone-4-phosphate synthase (EC 4.1.99.12); GTP cyclohydrolase II (EC 3.5.4.25). Genes: ribBA (EDD33_2097, A0A3N2CUN4)
  D-ribulose 5-phosphate = (2S)-2-hydroxy-3-oxobutyl phosphate + formate + H(+) [RHEA:18457]
  GTP + 4 H2O = 2,5-diamino-6-hydroxy-4-(5-phosphoribosylamino)-pyrimidine + formate + 2 phosphate + 3 H(+) [RHEA:23704]

Sub-pathway: 5-amino-6-(D-ribitylamino)uracil from GTP
Step 2 of 4: diaminohydroxyphosphoribosylaminopyrimidine deaminase (EC 3.5.4.26); 5-amino-6-(5-phosphoribosylamino)uracil reductase (EC 1.1.1.193). Genes: EDD33_2099 (A0A3N2CUT5)
  2,5-diamino-6-hydroxy-4-(5-phosphoribosylamino)-pyrimidine + H2O + H(+) = 5-amino-6-(5-phospho-D-ribosylamino)uracil + NH4(+) [RHEA:21868]
  5-amino-6-(5-phospho-D-ribitylamino)uracil + NADP(+) = 5-amino-6-(5-phospho-D-ribosylamino)uracil + NADPH + H(+) [RHEA:17845]

Sub-pathway: riboflavin from 2-hydroxy-3-oxobutyl phosphate and 5-amino-6-(D-ribitylamino)uracil
Step 1 of 2: 6,7-dimethyl-8-ribityllumazine synthase (EC 2.5.1.78). Genes: ribH (EDD33_2096, A0A3N2CUK8)
  (2S)-2-hydroxy-3-oxobutyl phosphate + 5-amino-6-(D-ribitylamino)uracil = 6,7-dimethyl-8-(1-D-ribityl)lumazine + phosphate + 2 H2O + H(+) [RHEA:26152]
